A KEGG organism pathway
Organism: Photobacterium ganghwense (Prokaryotes > Bacteria > other Gammaproteobacteria > Photobacterium)
The steps and any description are KEGG's general ones. This genome's genes are matched to them by orthology.

[Interactions and regulation (reference wiring, genes placed by orthology)]
Orthophosphate is linked to phoR (relation type not given).
phoR activates phoB by phosphorylation.
phoB induces expression of FH974_17835 [ALP].
Nitrate/Nitrite is linked to narQ (relation type not given).
narQ activates FH974_11950 [narP] by phosphorylation.
Magnesium cation is linked to FH974_10330 [phoQ] (relation type not given).
FH974_10330 [phoQ] activates FH974_10325 [phoP] by phosphorylation.
Polymyxin B is linked to FH974_10330 [phoQ] (relation type not given).
Potassium cation is linked to envZ (relation type not given).
envZ activates ompR by phosphorylation.
ompR induces expression of FH974_03975 [ompF].
FH974_16490 [rstB] activates FH974_16485 [rstA] by phosphorylation.
cpxA activates FH974_00880 [cpxR] by phosphorylation.
FH974_00880 [cpxR] induces expression of FH974_01730 [degP]/FH974_16510 [degP].
csrA induces expression of barA.
barA activates uvrY by phosphorylation.
Trimethylamine N-oxide is linked to torS (relation type not given).
torS activates torR by phosphorylation.
torR induces expression of torC/FH974_07030 [torC], torA and torD.
L-Noradrenaline/L-Adrenaline activates FH974_24180 [qseC].
FH974_24180 [qseC] activates FH974_24175 [qseB] by phosphorylation.
FH974_24175 [qseB] induces expression of lafA/FH974_11685 [fliC], FH974_24385 [fliA]/FH974_11555 [fliA] and motA/pomA.
Potassium cation activates FH974_04345 [kdpD].
FH974_04345 [kdpD] activates FH974_04350 [kdpE] by phosphorylation.
FH974_04350 [kdpE] induces expression of kdpA, kdpB and kdpC.
Ubiquinone/Menaquinone/2-Demethylmenaquinone inhibits arcB.
arcB activates arcA by phosphorylation.
glnD activates glnB.
glnB activates glnL.
glnL activates glnG by phosphorylation.
glnG induces expression of glnA/FH974_17405 [glnA]/FH974_22965 [glnA].
Nitrogen is linked to glnL (relation type not given).
FH974_03990 [pgtC] activates FH974_03985 [pgtB].
FH974_03985 [pgtB] activates FH974_03980 [pgtA] by phosphorylation.
Succinate/(S)-Malate/L-Aspartate is linked to FH974_24985 [dctB] (relation type not given).
FH974_24985 [dctB] activates FH974_24980 [dctD] by phosphorylation.
FH974_01655 [rpoN] induces expression of FH974_01925 [pilA].
L-Noradrenaline/L-Adrenaline is linked to FH974_24180 [qseC] (relation type not given).
The complex of FH974_11540 [cheA] + FH974_06475 [aer] group (FH974_06475 [aer], FH974_17435 [aer], FH974_18290 [aer], FH974_00715 [mcp], FH974_02465 [mcp], FH974_03765 [mcp], FH974_04025 [mcp], FH974_05905 [mcp], FH974_06585 [mcp], FH974_06840 [mcp], FH974_08760 [mcp], FH974_09410 [mcp], FH974_09590 [mcp], FH974_09695 [mcp], FH974_09920 [mcp], FH974_10235 [mcp], FH974_12025 [mcp], FH974_13685 [mcp], FH974_14665 [mcp], FH974_14720 [mcp], FH974_18775 [mcp], FH974_18780 [mcp], FH974_19150 [mcp]) + FH974_11515 [cheW]/FH974_11520 [cheW] activates cheY/FH974_05895 [cheY], FH974_11535 [cheB] and FH974_11755 [cheV]/FH974_17510 [cheV]/FH974_19005 [cheV] by phosphorylation.
FH974_11535 [cheB] inhibits FH974_06475 [aer] group by demethylation.
FH974_11750 [cheR] activates FH974_06475 [aer] group by methylation.
FH974_10530 [luxU] activates FH974_10535 [luxO] by phosphorylation.
Tetrathionate is linked to FH974_23050 [ttrS] (relation type not given).
FH974_23050 [ttrS] activates FH974_23055 [ttrR] by phosphorylation.
FH974_23055 [ttrR] induces expression of ttrA, FH974_23045 [ttrB] and nrfD.
FH974_11660 [flrA] induces expression of FH974_11655 [flrB].
FH974_11655 [flrB] activates FH974_24305 [flrC]/FH974_11650 [flrC] by phosphorylation.
FH974_01655 [rpoN] induces expression of FH974_11655 [flrB].
flgM inhibits FH974_24385 [fliA]/FH974_11555 [fliA].

[Genes]
phoR (FH974_12525): phosphate regulon sensor histidine kinase PhoR [K07636; EC 2.7.13.3]
phoB (FH974_12530): phosphate regulon transcriptional regulator PhoB [K07657]
FH974_17835: alkaline phosphatase [K01077; EC 3.1.3.1]
FH974_00290: alkaline phosphatase D family protein [K01113; EC 3.1.3.1]
FH974_06580: phosphate ABC transporter substrate-binding protein [K02040]
FH974_12520: phosphate ABC transporter substrate-binding protein PstS family protein [K02040]
FH974_20910: phosphate ABC transporter substrate-binding protein [K02040]
FH974_10330: ATPase [K07637; EC 2.7.13.3]
FH974_10325: response regulator [K07660]
envZ (FH974_00645): two-component system sensor histidine kinase EnvZ [K07638; EC 2.7.13.3]
ompR (FH974_00640): two-component system response regulator OmpR [K07659]
FH974_03975: porin [K09476]
cpxA (FH974_00875): envelope stress sensor histidine kinase CpxA [K07640; EC 2.7.13.3]
FH974_00880: response regulator [K07662]
FH974_16490: two-component sensor histidine kinase [K07639; EC 2.7.13.3]
FH974_16485: response regulator [K07661]
FH974_01730: Do family serine endopeptidase [K04771; EC 3.4.21.107]
FH974_16510: trypsin-like peptidase domain-containing protein [K04771; EC 3.4.21.107]
FH974_04500: efflux RND transporter periplasmic adaptor subunit [K07798]
FH974_04495: efflux RND transporter permease subunit [K07787]
FH974_24180: sensor histidine kinase [K07645; EC 2.7.13.3]
FH974_24175: response regulator [K07666]
lafA (FH974_24355): lateral flagellin LafA [K02406]
FH974_11685: flagellin [K02406]
FH974_24385: FliA/WhiG family RNA polymerase sigma factor [K02405]
FH974_11555: RNA polymerase sigma factor FliA [K02405]
motA (FH974_24390): flagellar motor stator protein MotA [K02556]
pomA (FH974_12140): flagellar motor protein PomA [K02556]
FH974_04345: sensor histidine kinase KdpD [K07646; EC 2.7.13.3]
FH974_04350: response regulator [K07667]
kdpA (FH974_04330): potassium-transporting ATPase subunit KdpA [K01546]
kdpB (FH974_04335): potassium-transporting ATPase subunit KdpB [K01547; EC 7.2.2.6]
kdpC (FH974_04340): potassium-transporting ATPase subunit KdpC [K01548]
torS (FH974_06050): TMAO reductase system sensor histidine kinase/response regulator TorS [K07647; EC 2.7.13.3]
torR (FH974_09185): two-component system response regulator TorR [K07772]
FH974_07030: NapC/NirT family cytochrome c [K03532]
torC (FH974_09190): pentaheme c-type cytochrome TorC [K03532]
torA (FH974_09195): trimethylamine-N-oxide reductase TorA [K07811; EC 1.7.2.3]
torD (FH974_09200): molecular chaperone TorD [K03533]
arcB (FH974_13280): aerobic respiration two-component sensor histidine kinase ArcB [K07648; EC 2.7.13.3]
arcA (FH974_13270): two-component system response regulator ArcA [K07773]
FH974_18505: tripartite tricarboxylate transporter permease [K07793]
FH974_12220: hypothetical protein [K07794]
FH974_18500: tripartite tricarboxylate transporter TctB family protein [K07794]
FH974_18495: tripartite tricarboxylate transporter substrate binding protein [K07795]
FH974_00590: COX15/CtaA family protein [K02259; EC 1.17.99.9]
dnaA (FH974_00005): chromosomal replication initiator protein DnaA [K02313]
FH974_05685: anaerobic C4-dicarboxylate transporter [K07792]
FH974_07380: NAD-dependent malic enzyme [K00027; EC 1.1.1.38]
FH974_17345: NAD-dependent malic enzyme [K00027; EC 1.1.1.38]
FH974_07315: 2-hydroxycarboxylate transporter family protein [K11616]
narQ (FH974_11945): nitrate/nitrite two-component system sensor histidine kinase NarQ [K07674; EC 2.7.13.3]
FH974_11950: response regulator [K07685]
frdA (FH974_14685): fumarate reductase (quinol) flavoprotein subunit [K00244; EC 1.3.5.1]
FH974_14690: succinate dehydrogenase/fumarate reductase iron-sulfur subunit [K00245; EC 1.3.5.1]
frdC (FH974_14695): fumarate reductase subunit FrdC [K00246]
frdD (FH974_14700): fumarate reductase subunit FrdD [K00247]
barA (FH974_02530): two-component sensor histidine kinase BarA [K07678; EC 2.7.13.3]
uvrY (FH974_09660): UvrY/SirA/GacA family response regulator transcription factor [K07689]
csrA (FH974_02630): carbon storage regulator CsrA [K03563]
FH974_21245: beta-lactamase family protein [K01467; EC 3.5.2.6]
FH974_17885: spore coat U domain-containing protein [K27078]
FH974_17865: spore coat protein U domain-containing protein [K27078]
FH974_17870: spore coat protein U domain-containing protein [K27078]
FH974_17875: molecular chaperone [K07346]
FH974_17880: fimbrial biogenesis outer membrane usher protein [K07347]
FH974_05180: Flp family type IVb pilin [K02651]
FH974_20085: Flp family type IVb pilin [K02651]
cpaB (FH974_05195): Flp pilus assembly protein CpaB [K02279]
cpaB (FH974_20070): Flp pilus assembly protein CpaB [K02279]
FH974_05200: type II and III secretion system protein family protein [K02280]
FH974_20065: type II and III secretion system protein family protein [K02280]
FH974_20040: AAA family ATPase [K02282]
FH974_05210: CpaF family protein [K02283; EC 7.4.2.8]
FH974_20035: CpaF family protein [K02283; EC 7.4.2.8]
FH974_05215: type II secretion system F family protein [K12510]
FH974_20030: type II secretion system F family protein [K12510]
FH974_05220: type II secretion system F family protein [K12511]
FH974_20025: type II secretion system F family protein [K12511]
FH974_05225: tetratricopeptide repeat protein [K27079]
FH974_05235: hypothetical protein [K27080]
glnD (FH974_03060): bifunctional uridylyltransferase/uridylyl-removing protein GlnD [K00990; EC 2.7.7.59]
glnB (FH974_12215): nitrogen regulatory protein P-II [K04751]
glnL (FH974_15330): nitrogen regulation protein NR(II) [K07708; EC 2.7.13.3]
glnG (FH974_15335): nitrogen regulation protein NR(I) [K07712]
glnA (FH974_15320): glutamate--ammonia ligase [K01915; EC 6.3.1.2]
FH974_17405: glutamine synthetase [K01915; EC 6.3.1.2]
FH974_22965: glutamine synthetase [K01915; EC 6.3.1.2]
FH974_04750: CoA transferase subunit A [K01034; EC 2.8.3.8, 2.8.3.9]
FH974_04745: 3-oxoacid CoA-transferase subunit B [K01035; EC 2.8.3.8, 2.8.3.9]
FH974_04760: short-chain fatty acid transporter [K02106]
FH974_19295: acetyl-CoA C-acetyltransferase [K00626; EC 2.3.1.9]
FH974_21050: thiolase family protein [K00626; EC 2.3.1.9]
FH974_03990: ABC transporter substrate-binding protein [K08478]
FH974_03985: MCP four helix bundle domain-containing protein [K08475; EC 2.7.13.3]
FH974_03980: sigma-54-dependent Fis family transcriptional regulator [K08476]
FH974_24985: sensor histidine kinase [K10125; EC 2.7.13.3]
FH974_24980: sigma-54-dependent Fis family transcriptional regulator [K10126]
FH974_01655: RNA polymerase factor sigma-54 [K03092]
FH974_01925: pilin [K02650]
FH974_11750: protein-glutamate O-methyltransferase [K00575; EC 2.1.1.80]
FH974_00715: cache domain-containing protein [K03406]
FH974_02465: methyl-accepting chemotaxis protein [K03406]
FH974_03765: methyl-accepting chemotaxis protein [K03406]
FH974_04025: methyl-accepting chemotaxis protein [K03406]
FH974_05905: methyl-accepting chemotaxis protein [K03406]
FH974_06585: methyl-accepting chemotaxis protein [K03406]
FH974_06840: methyl-accepting chemotaxis protein [K03406]
FH974_08760: methyl-accepting chemotaxis protein [K03406]
FH974_09410: methyl-accepting chemotaxis protein [K03406]
FH974_09590: PAS domain-containing methyl-accepting chemotaxis protein [K03406]
FH974_09695: methyl-accepting chemotaxis protein [K03406]
FH974_09920: methyl-accepting chemotaxis protein [K03406]
FH974_10235: methyl-accepting chemotaxis protein [K03406]
FH974_12025: methyl-accepting chemotaxis protein [K03406]
FH974_13685: methyl-accepting chemotaxis protein [K03406]
FH974_14665: methyl-accepting chemotaxis protein [K03406]
FH974_14720: methyl-accepting chemotaxis protein [K03406]
FH974_18775: PAS domain-containing protein [K03406]
FH974_18780: hypothetical protein [K03406]
FH974_19150: methyl-accepting chemotaxis protein [K03406]
FH974_06475: methyl-accepting chemotaxis protein [K03776]
FH974_17435: methyl-accepting chemotaxis protein [K03776]
FH974_18290: methyl-accepting chemotaxis protein [K03776]
FH974_11515: chemotaxis protein CheW [K03408]
FH974_11520: chemotaxis protein CheW [K03408]
FH974_11540: chemotaxis protein CheA [K03407; EC 2.7.13.3]
FH974_05895: response regulator [K03413]
cheY (FH974_11550): chemotaxis response regulator CheY [K03413]
FH974_11535: chemotaxis response regulator protein-glutamate methylesterase [K03412; EC 3.1.1.61, 3.5.1.44]
FH974_11755: chemotaxis protein CheV [K03415]
FH974_17510: chemotaxis protein CheV [K03415]
FH974_19005: chemotaxis protein CheV [K03415]
FH974_10530: Hpt domain-containing protein [K10911]
FH974_10535: sigma-54-dependent Fis family transcriptional regulator [K10912]
FH974_02015: TetR/AcrR family transcriptional regulator [K10913]
FH974_06915: TRAP transporter large permease [K11690]
FH974_22805: TRAP transporter large permease [K11690]
FH974_23050: PhnD/SsuA/transferrin family substrate-binding protein [K13040; EC 2.7.13.3]
FH974_23055: response regulator transcription factor [K13041]
ttrA (FH974_23035): tetrathionate reductase subunit TtrA [K08357]
FH974_23045: 4Fe-4S dicluster domain-containing protein [K08358]
nrfD (FH974_23040): polysulfide reductase NrfD [K08359]
FH974_11660: sigma-54-dependent Fis family transcriptional regulator [K10941]
FH974_11655: PAS domain-containing protein [K10942; EC 2.7.13.3]
FH974_24305: sigma-54-dependent Fis family transcriptional regulator [K10943]
FH974_11650: sigma-54-dependent Fis family transcriptional regulator [K10943]
FH974_21305: response regulator [K19691; EC 2.7.13.3]
FH974_24805: Crp/Fnr family transcriptional regulator [K10914]
crp (FH974_01155): cAMP-activated global transcriptional regulator CRP [K10914]
glsB (FH974_02235): glutaminase B [K01425; EC 3.5.1.2]
petA (FH974_01755): ubiquinol-cytochrome c reductase iron-sulfur subunit [K00411; EC 7.1.1.8]
FH974_01760: cytochrome bc complex cytochrome b subunit [K00412]
FH974_01765: cytochrome c1 [K00413]
FH974_06920: cache domain-containing protein [K08738]
ccoN (FH974_07800): cytochrome-c oxidase, cbb3-type subunit I [K00404; EC 7.1.1.9]
ccoO (FH974_07795): cytochrome-c oxidase, cbb3-type subunit II [K00405]
FH974_07790: cbb3-type cytochrome c oxidase subunit 3 [K00407]
ccoP (FH974_07785): cytochrome-c oxidase, cbb3-type subunit III [K00406]
cydA (FH974_05085): cytochrome ubiquinol oxidase subunit I [K00425; EC 7.1.1.7]
FH974_06960: cytochrome ubiquinol oxidase subunit I [K00425; EC 7.1.1.7]
FH974_22860: cytochrome ubiquinol oxidase subunit I [K00425; EC 7.1.1.7]
cydB (FH974_05090): cytochrome d ubiquinol oxidase subunit II [K00426; EC 7.1.1.7]
cydB (FH974_06965): cytochrome d ubiquinol oxidase subunit II [K00426; EC 7.1.1.7]
cydB (FH974_22865): cytochrome d ubiquinol oxidase subunit II [K00426; EC 7.1.1.7]
cydX (FH974_05095): cytochrome bd-I oxidase subunit CydX [K00424; EC 7.1.1.7]
tolC (FH974_13670): outer membrane channel protein TolC [K12340]
FH974_09780: polysaccharide export protein [K01991]
FH974_11360: polysaccharide export protein [K01991]
FH974_11285: protein tyrosine phosphatase [K25307; EC 3.1.3.48]
FH974_05740: low molecular weight phosphotyrosine protein phosphatase [K25307; EC 3.1.3.48]
FH974_11355: polysaccharide biosynthesis tyrosine autokinase [K16692; EC 2.7.10.3]
FH974_07820: response regulator [K20974; EC 2.7.13.3]
FH974_16335: response regulator [K20974; EC 2.7.13.3]
FH974_21960: response regulator [K20974; EC 2.7.13.3]
flgM (FH974_24475): flagellar biosynthesis anti-sigma factor FlgM [K02398]
flgM (FH974_11765): flagellar biosynthesis anti-sigma factor FlgM [K02398]

[Compounds on the reference map, across all species]
Oxygen; Orthophosphate; L-Glutamate; D-Glucose; Manganese; Oxaloacetate; Zinc cation; Succinate; L-Aspartate; L-Glutamine; Copper; Nitrite; D-Glucose 6-phosphate; Fumarate; (S)-Malate; Citrate; Acetoacetate; CO; Potassium cation; Nitrate; Hydrogen; Nickel; Magnesium cation; Ubiquinone; Nitric oxide; L-Noradrenaline; Nitrogen; L-Adrenaline; Menaquinone; L-Fucose; Trimethylamine N-oxide; Bacitracin; Tetrathionate; (3R)-3-Hydroxydodecanoyl-[acyl-carrier protein]; 2-Demethylmenaquinone; Fe-enterobactin; Vancomycin; Lead; Polymyxin B; N-(3-(S)-Hydroxybutyryl)homoserine lactone; 3-Hydroxy-palmitic acid methyl ester; Ramoplanin A2; Colistin sulfate; Fe3+; AI-2; 3',5'-Cyclic diGMP; CAI-1; 12-Methyltetradecanoic acid; cis-11-Methyl-2-dodecenoic acid; AIP-1; CSP; AIP-2; AIP-3; AIP-4; AgrD1 peptide

This pathway is Two-component system - Photobacterium ganghwense.
KEGG pathway pgh02020
Class: Environmental Information Processing > Signal transduction

Two-component signal transduction systems enable bacteria to sense, respond, and adapt to changes in their environment or in their intracellular state. Each two-component system consists of a sensor protein-histidine kinase (HK) and a response regulator (RR). In the prototypical two-component pathway, the sensor HK phosphorylates its own conserved His residue in response to a signal(s) in the environment. Subsequently, the phosphoryl group of HK is transferred onto a specific Asp residue on the RR. The activated RR can then effect changes in cellular physiology, often by regulating gene expression. Two-component pathways thus often enable cells to sense and respond to stimuli by inducing changes in transcription.

[Related pathways]
Oxidative phosphorylation; Peptidoglycan biosynthesis; Nitrogen metabolism; Bacterial chemotaxis; Flagellar assembly; Bacterial secretion system
